One subsystem of AGORA2 Acinetobacter lwoffii SH145, a genome-scale metabolic model of Acinetobacter lwoffii SH145, version 2.01: 266 reactions (part 1 of 2).

- 4-Aminobutanoate [extracellular space] <-> 4-Aminobutanoate [periplasm]. 4-Aminobutanoate diffusion extracellular to periplasm, no gene assigned.
- 4-Aminobutanoate [periplasm] + H+ [periplasm] <-> 4-Aminobutanoate [cytosol] + H+ [cytosol]. Transport of 4-Aminobutyrate  via Proton Symport, Reversible, periplasmatic, no gene assigned.
- 4-hydroxyphenylacetate [extracellular space] <-> 4-hydroxyphenylacetate [periplasm]. 4-hydroxyphenylacetate diffusion extracellular to periplasm, no gene assigned.
- 4-hydroxyphenylacetate [periplasm] + H+ [periplasm] <-> 4-hydroxyphenylacetate [cytosol] + H+ [cytosol]. hydroxyphenylacetate transport in via proton symporter, periplasmatic, no gene assigned.
- 7-Aminoclonazepam [extracellular space] <-> 7-Aminoclonazepam [periplasm]. 7-Aminoclonazepam diffusion extracellular to periplasm, no gene assigned.
- 7-Aminoclonazepam [periplasm] <-> 7-Aminoclonazepam [cytosol]. 7-Aminoclonazepam transport, reversible, hypothetical reaction, periplasmatic, no gene assigned.
- Acetoacetate [extracellular space] <-> Acetoacetate [periplasm]. acetoacetate diffusion extracellular to periplasm, no gene assigned.
- Acetoacetate [periplasm] + H+ [periplasm] <-> Acetoacetate [cytosol] + H+ [cytosol]. Acetoacetate Transport via Proton Symport, periplasmatic, no gene assigned.
- Acetaldehyde [extracellular space] <-> Acetaldehyde [periplasm]. acetaldehyde diffusion extracellular to periplasm, no gene assigned.
- Acetaldehyde [periplasm] <-> Acetaldehyde [cytosol]. Acetaldehyde Reversible Transport, periplasmatic, no gene assigned.
- N-acetyl-D-glucosamine [extracellular space] <-> N-acetyl-D-glucosamine [periplasm]. N-acetyl-D-glucosamine diffusion extracellular to periplasm, no gene assigned.
- N-acetyl-D-glucosamine [periplasm] + Phosphoenolpyruvate [cytosol] -> N-acetyl-D-glucosamine 6-phosphate(2-) [cytosol] + Pyruvate [cytosol]. N-Acetyl-D-glucosamine transport via PEP:Pyr PTS, periplasmatic, no gene assigned.
- Acetate [extracellular space] <-> Acetate [periplasm]. acetate diffusion extracellular to periplasm, no gene assigned.
- Acetate [periplasm] <-> Acetate [cytosol]. acetate transporter, periplasmatic, no gene assigned.
- Adenine [extracellular space] <-> Adenine [periplasm]. Adenine diffusion extracellular to periplasm, no gene assigned.
- L-alanyl-L-aspartate [extracellular space] <-> L-alanyl-L-aspartate [periplasm]. L-alanyl-L-aspartate diffusion extracellular to periplasm, no gene assigned.
- L-alanyl-L-aspartate [periplasm] + ATP [cytosol] + H2O [cytosol] -> ADP [cytosol] + L-alanyl-L-aspartate [cytosol] + H+ [cytosol] + phosphate [cytosol]. L-alanyl-L-aspartate transport via ABC system, periplasmatic, no gene assigned.
- L-alanyl-L-glutamine [extracellular space] <-> L-alanyl-L-glutamine [periplasm]. L-alanyl-L-glutamine diffusion extracellular to periplasm, no gene assigned.
- L-alanyl-L-glutamine [periplasm] + ATP [cytosol] + H2O [cytosol] -> ADP [cytosol] + L-alanyl-L-glutamine [cytosol] + H+ [cytosol] + phosphate [cytosol]. L-alanyl-L-glutamine transport via ABC system, periplasmatic, no gene assigned.
- L-alanyl-L-glutamate [extracellular space] <-> L-alanyl-L-glutamate [periplasm]. L-alanyl-L-glutamate diffusion extracellular to periplasm, no gene assigned.
- L-alanyl-L-glutamate [periplasm] + ATP [cytosol] + H2O [cytosol] -> ADP [cytosol] + L-alanyl-L-glutamate [cytosol] + H+ [cytosol] + phosphate [cytosol]. L-alanyl-L-glutamate transport via ABC system, periplasmatic, no gene assigned.
- L-alanylglycine [extracellular space] <-> L-alanylglycine [periplasm]. L-alanylglycine diffusion extracellular to periplasm, no gene assigned.
- L-alanylglycine [periplasm] + ATP [cytosol] + H2O [cytosol] -> ADP [cytosol] + L-alanylglycine [cytosol] + H+ [cytosol] + phosphate [cytosol]. L-alanylglycine transport via ABC system, periplasmatic, no gene assigned.
- L-alanyl-L-histidine [extracellular space] <-> L-alanyl-L-histidine [periplasm]. L-alanyl-L-histidine diffusion extracellular to periplasm, no gene assigned.
- L-alanyl-L-histidine [periplasm] + ATP [cytosol] + H2O [cytosol] -> ADP [cytosol] + L-alanyl-L-histidine [cytosol] + H+ [cytosol] + phosphate [cytosol]. L-alanyl-L-histidine transport via ABC system, periplasmatic, no gene assigned.
- L-alanyl-L-leucine [extracellular space] <-> L-alanyl-L-leucine [periplasm]. L-alanyl-L-leucine diffusion extracellular to periplasm, no gene assigned.
- L-alanyl-L-leucine [periplasm] + ATP [cytosol] + H2O [cytosol] -> ADP [cytosol] + L-alanyl-L-leucine [cytosol] + H+ [cytosol] + phosphate [cytosol]. L-alanyl-L-leucine transport via ABC system, periplasmatic, no gene assigned.
- L-alanyl-L-threonine [extracellular space] <-> L-alanyl-L-threonine [periplasm]. L-alanyl-L-threonine diffusion extracellular to periplasm, no gene assigned.
- L-alanyl-L-threonine [periplasm] + ATP [cytosol] + H2O [cytosol] -> ADP [cytosol] + L-alanyl-L-threonine [cytosol] + H+ [cytosol] + phosphate [cytosol]. L-alanyl-L-threonine transport via ABC system, periplasmatic, no gene assigned.
- D-alanine [extracellular space] <-> D-alanine [periplasm]. D-alanine diffusion extracellular to periplasm, no gene assigned.
- D-alanine [periplasm] + H+ [periplasm] <-> D-alanine [cytosol] + H+ [cytosol]. D-Alanine Transport via Proton Symport, periplasmatic, no gene assigned.
- L-alanine [extracellular space] <-> L-alanine [periplasm]. L-alanine diffusion extracellular to periplasm, no gene assigned.
- L-alanine [periplasm] <-> L-alanine [cytosol]. Transport of Alanine via Pat4, periplasmatic, no gene assigned.
- L-alanine [periplasm] + H+ [periplasm] -> L-alanine [cytosol] + H+ [cytosol]. L-alanine transport in via proton symport, periplasmatic, no gene assigned.
- L-alanine [periplasm] + Sodium [periplasm] -> L-alanine [cytosol] + Sodium [cytosol]. Alanine-Sodium Symporter, periplasmatic, no gene assigned.
- 7-Amino Nitrozepam [extracellular space] <-> 7-Amino Nitrozepam [periplasm]. 7-Amino Nitrozepam diffusion extracellular to periplasm, no gene assigned.
- 7-Amino Nitrozepam [periplasm] <-> 7-Amino Nitrozepam [cytosol]. 7-Amino Nitrozepam transport, reversible, hypothetical reaction, periplasmatic, no gene assigned.
- Arbutin [extracellular space] <-> Arbutin [periplasm]. Arbutin diffusion extracellular to periplasm, no gene assigned.
- Arbutin [periplasm] + Phosphoenolpyruvate [cytosol] -> Arbutin 6-phosphate [cytosol] + Pyruvate [cytosol]. arbutin transport via PEP:Pyr PTS, periplasmatic, no gene assigned.
- L-arginine [extracellular space] <-> L-arginine [periplasm]. L-arginine diffusion extracellular to periplasm, no gene assigned.
- L-arginine [periplasm] + H+ [periplasm] <-> L-arginine [cytosol] + H+ [cytosol]. L-arganine reversible transport via proton symport, periplasmatic, no gene assigned.
- L-aspartate [extracellular space] <-> L-aspartate [periplasm]. L-aspartate diffusion extracellular to periplasm, no gene assigned.
- L-aspartate [periplasm] + 2 H+ [periplasm] -> L-aspartate [cytosol] + 2 H+ [cytosol]. Aspartate transport via proton symport (2 H) irreversible, periplasmatic, no gene assigned.
- L-aspartate [periplasm] + H+ [periplasm] <-> L-aspartate [cytosol] + H+ [cytosol]. L-aspartate reversible transport via proton symport, periplasmatic, no gene assigned.
- butanesulfonate [extracellular space] <-> butanesulfonate [periplasm]. butanesulfonate diffusion extracellular to periplasm, no gene assigned.
- ATP [cytosol] + butanesulfonate [periplasm] + H2O [cytosol] -> ADP [cytosol] + butanesulfonate [cytosol] + H+ [cytosol] + phosphate [cytosol]. butanesulfonate transport via ABC system, periplasmatic, no gene assigned.
- Butyrate [extracellular space] <-> Butyrate [periplasm]. butyrate diffusion extracellular to periplasm, no gene assigned.
- Butyrate [periplasm] + H+ [periplasm] <-> Butyrate [cytosol] + H+ [cytosol]. Butyrate Transport via Proton Symport, Reversible, periplasmatic, no gene assigned.
- calcium(2+) [extracellular space] <-> calcium(2+) [periplasm]. calcium(2+) diffusion extracellular to periplasm (EC 3.6.3.8), no gene assigned.
- calcium(2+) [periplasm] + H+ [cytosol] -> calcium(2+) [cytosol] + H+ [periplasm]. Calcium transport via proton antiport, irreversible, periplasmatic, no gene assigned.
- ATP [cytosol] + Cadmium [cytosol] + H2O [cytosol] -> ADP [cytosol] + Cadmium [periplasm] + H+ [cytosol] + phosphate [cytosol]. cadmium transport out via ABC system, periplasmatic, no gene assigned.
- Cadmium [cytosol] + H+ [periplasm] + potassium [periplasm] <-> Cadmium [periplasm] + H+ [cytosol] + potassium [cytosol]. cadmium transport out via antiport, reversible, periplasmatic, no gene assigned.
- Cadmium [extracellular space] <-> Cadmium [periplasm]. Cadmium diffusion extracellular to periplasm, no gene assigned.
- potassium [periplasm] <-> potassium [cytosol]. potassium transport via uniport reversible (facilitated diffusion), periplasmatic, no gene assigned.
- H+ [periplasm] + potassium [cytosol] -> H+ [cytosol] + potassium [periplasm]. potassium proton antiporter irreversible, periplasmatic, no gene assigned.
- potassium [extracellular space] <-> potassium [periplasm]. potassium diffusion extracellular to periplasm, no gene assigned.
- H+ [periplasm] + potassium [periplasm] + Zinc [cytosol] <-> H+ [cytosol] + potassium [cytosol] + Zinc [periplasm]. ZN2t4, periplasmatic, no gene assigned.
- Zinc [extracellular space] <-> Zinc [periplasm]. Zinc diffusion extracellular to periplasm, no gene assigned.
- ATP [cytosol] + H2O [cytosol] + Zinc [periplasm] -> ADP [cytosol] + H+ [cytosol] + phosphate [cytosol] + Zinc [cytosol]. zinc transport via ABC system, periplasmatic (EC 3.6.3.5), no gene assigned.
- L-cysteinylglycine [extracellular space] <-> L-cysteinylglycine [periplasm]. L-cysteinylglycine diffusion extracellular to periplasm, no gene assigned.
- ATP [cytosol] + L-cysteinylglycine [periplasm] + H2O [cytosol] -> ADP [cytosol] + L-cysteinylglycine [cytosol] + H+ [cytosol] + phosphate [cytosol]. L-cysteinylglycine transport via ABC system, periplasmatic, no gene assigned.
- Chloramphenicol [extracellular space] <-> Chloramphenicol [periplasm]. Chloramphenicol diffusion extracellular to periplasm, no gene assigned.
- Chloramphenicol [periplasm] <-> Chloramphenicol [cytosol]. Chloramphenicol transport, reversible, hypothetical reaction, periplasmatic, no gene assigned.
- Choline [extracellular space] <-> Choline [periplasm]. Choline diffusion extracellular to periplasm, no gene assigned.
- Choline [periplasm] + H+ [periplasm] <-> Choline [cytosol] + H+ [cytosol]. choline transport via proton symport, reversible, periplasmatic, no gene assigned.
- Citrate [extracellular space] <-> Citrate [periplasm]. Citrate diffusion extracellular to periplasm, no gene assigned.
- Citrate [periplasm] + H+ [periplasm] -> Citrate [cytosol] + H+ [cytosol]. citrate transport in via proton symport, periplasmatic, no gene assigned.
- Chloride [extracellular space] <-> Chloride [periplasm]. Chloride diffusion extracellular to periplasm, no gene assigned.
- Chloride [periplasm] <-> Chloride [cytosol]. Major Facilitator(MFS) TCDB:2.A.1.14.6, periplasmatic, no gene assigned.
- CO2 [extracellular space] <-> CO2 [periplasm]. carbon dioxide diffusion extracellular to periplasm, no gene assigned.
- CO2 [periplasm] <-> CO2 [cytosol]. CO2 Transporter via Diffusion, periplasmatic, no gene assigned.
- Co2+ [extracellular space] <-> Co2+ [periplasm]. Co2+ diffusion extracellular to periplasm, no gene assigned.
- Co2+ [cytosol] <-> Co2+ [periplasm]. cobalt transport in/out via permease (no H+), periplasmatic, no gene assigned.
- Cu2+ [extracellular space] <-> Cu2+ [periplasm]. Cu2+ diffusion extracellular to periplasm, no gene assigned.
- ATP [cytosol] + Cu2+ [periplasm] + H2O [cytosol] -> ADP [cytosol] + Cu2+ [cytosol] + H+ [cytosol] + phosphate [cytosol]. Copper transport via ABC system, periplasmatic, no gene assigned.
- ATP [cytosol] + Cu2+ [cytosol] + H2O [cytosol] -> ADP [cytosol] + Cu2+ [periplasm] + H+ [cytosol] + phosphate [cytosol]. Copper export via ATPase, periplasmatic, no gene assigned.
- Clonazepam [extracellular space] <-> Clonazepam [periplasm]. Clonazepam diffusion extracellular to periplasm, no gene assigned.
- Clonazepam [periplasm] <-> Clonazepam [cytosol]. Clonazepam transport, reversible, hypothetical reaction, periplasmatic, no gene assigned.
- 2,3-dihydroxicinnamic acid [extracellular space] <-> 2,3-dihydroxicinnamic acid [periplasm]. 2,3-dihydroxicinnamic acid diffusion extracellular to periplasm, no gene assigned.
- 2,3-dihydroxicinnamic acid [periplasm] + H+ [periplasm] <-> 2,3-dihydroxicinnamic acid [cytosol] + H+ [cytosol]. 2,3-dihydroxicinnamic acid transport in via proton symport reversible, periplasmatic, no gene assigned.
- 3-(2,3-Dihydroxyphenyl)propanoate [extracellular space] <-> 3-(2,3-Dihydroxyphenyl)propanoate [periplasm]. 3-(2,3-Dihydroxyphenyl)propanoate diffusion extracellular to periplasm, no gene assigned.
- 3-(2,3-Dihydroxyphenyl)propanoate [periplasm] + H+ [periplasm] <-> 3-(2,3-Dihydroxyphenyl)propanoate [cytosol] + H+ [cytosol]. 3-(2,3-Dihydroxyphenyl)propanoate transport in via proton symport reversible, periplasmatic, no gene assigned.
- ethanesulfonate [extracellular space] <-> ethanesulfonate [periplasm]. ethanesulfonate diffusion extracellular to periplasm, no gene assigned.
- ATP [cytosol] + ethanesulfonate [periplasm] + H2O [cytosol] -> ADP [cytosol] + ethanesulfonate [cytosol] + H+ [cytosol] + phosphate [cytosol]. ethanesulfonate transport via ABC system, periplasmatic, no gene assigned.
- Ethanol [extracellular space] <-> Ethanol [periplasm]. ethanol diffusion extracellular to periplasm, no gene assigned.
- Ethanol [periplasm] + H+ [periplasm] <-> Ethanol [cytosol] + H+ [cytosol]. ethanol reversible transport via proton symport, periplasmatic, no gene assigned.
- Fe2+ [extracellular space] <-> Fe2+ [periplasm]. Fe2+ diffusion extracellular to periplasm, no gene assigned.
- ATP [cytosol] + Fe2+ [periplasm] + H2O [cytosol] -> ADP [cytosol] + Fe2+ [cytosol] + H+ [cytosol] + phosphate [cytosol]. iron (II) transport via ABC system, periplasmatic, no gene assigned.
- Fe3+ [extracellular space] <-> Fe3+ [periplasm]. Fe3+ diffusion extracellular to periplasm, no gene assigned.
- ATP [cytosol] + Fe3+ [periplasm] + H2O [cytosol] -> ADP [cytosol] + Fe3+ [cytosol] + H+ [cytosol] + phosphate [cytosol]. iron (III) transport via ABC system, periplasmatic (EC 3.6.3.30), no gene assigned.
- D-Fructose [extracellular space] <-> D-Fructose [periplasm]. D-Fructose diffusion extracellular to periplasm, no gene assigned.
- D-Fructose [periplasm] + Phosphoenolpyruvate [cytosol] -> D-Fructose 1-phosphate [cytosol] + Pyruvate [cytosol]. D-fructose transport via PEP:Pyr PTS, periplasmatic, no gene assigned.
- Fumarate [extracellular space] <-> Fumarate [periplasm]. Fumarate diffusion extracellular to periplasm, no gene assigned.
- Fumarate [periplasm] + 2 H+ [periplasm] -> Fumarate [cytosol] + 2 H+ [cytosol]. Fumarate transport via proton symport (2 H), periplasmatic, no gene assigned.
- galactitol [extracellular space] <-> galactitol [periplasm]. galactitol diffusion extracellular to periplasm, no gene assigned.
- galactitol [periplasm] + Phosphoenolpyruvate [cytosol] -> Galactitol 1-phosphate [cytosol] + Pyruvate [cytosol]. Galactitol transport via PEP:Pyr PTS, periplasmatic, no gene assigned.
- D-Glucosamine [extracellular space] <-> D-Glucosamine [periplasm]. D-Glucosamine diffusion extracellular to periplasm, no gene assigned.
- D-Glucosamine [periplasm] + Phosphoenolpyruvate [cytosol] -> D-Glucosamine 6-phosphate [cytosol] + Pyruvate [cytosol]. D-glucosamine transport via PEP:Pyr PTS, periplasmatic, no gene assigned.
- D-gluconate [extracellular space] <-> D-gluconate [periplasm]. D-gluconate diffusion extracellular to periplasm, no gene assigned.
- D-glucose [extracellular space] <-> D-glucose [periplasm]. D-glucose diffusion extracellular to periplasm, no gene assigned.
- D-glucose [periplasm] + Phosphoenolpyruvate [cytosol] -> D-Glucose 6-phosphate [cytosol] + Pyruvate [cytosol]. D-glucose transport via PEP:Pyr PTS, periplasmatic, no gene assigned.
- L-glutamate [extracellular space] <-> L-glutamate [periplasm]. L-glutamate diffusion extracellular to periplasm, no gene assigned.
- L-glutamate [periplasm] + H+ [periplasm] <-> L-glutamate [cytosol] + H+ [cytosol]. L-glutamate transport via proton symport, reversible, periplasmatic, no gene assigned.
- L-glutamate [periplasm] + Sodium [periplasm] <-> L-glutamate [cytosol] + Sodium [cytosol]. Na+/glutamate symport (reversible), periplasmatic, no gene assigned.
- Glycyl-L-asparagine [extracellular space] <-> Glycyl-L-asparagine [periplasm]. Glycyl-L-asparagine diffusion extracellular to periplasm, no gene assigned.
- ATP [cytosol] + Glycyl-L-asparagine [periplasm] + H2O [cytosol] -> ADP [cytosol] + Glycyl-L-asparagine [cytosol] + H+ [cytosol] + phosphate [cytosol]. Glycyl-L-asparagine transport via ABC system, periplasmatic, no gene assigned.
- Glycyl-L-aspartate [extracellular space] <-> Glycyl-L-aspartate [periplasm]. Glycyl-L-aspartate diffusion extracellular to periplasm, no gene assigned.
- ATP [cytosol] + Glycyl-L-aspartate [periplasm] + H2O [cytosol] -> ADP [cytosol] + Glycyl-L-aspartate [cytosol] + H+ [cytosol] + phosphate [cytosol]. Glycyl-L-aspartate transport via ABC system, periplasmatic, no gene assigned.
- Gly-Cys [extracellular space] <-> Gly-Cys [periplasm]. Gly-Cys diffusion extracellular to periplasm, no gene assigned.
- ATP [cytosol] + Gly-Cys [periplasm] + H2O [cytosol] -> ADP [cytosol] + Gly-Cys [cytosol] + H+ [cytosol] + phosphate [cytosol]. Gly-Cys ABC transporter, periplasmatic, no gene assigned.
- Glycyl-L-glutamine [extracellular space] <-> Glycyl-L-glutamine [periplasm]. Glycyl-L-glutamine diffusion extracellular to periplasm, no gene assigned.
- ATP [cytosol] + Glycyl-L-glutamine [periplasm] + H2O [cytosol] -> ADP [cytosol] + Glycyl-L-glutamine [cytosol] + H+ [cytosol] + phosphate [cytosol]. Glycyl-L-glutamine transport via ABC system, periplasmatic, no gene assigned.
- Glycyl-L-glutamate [extracellular space] <-> Glycyl-L-glutamate [periplasm]. Glycyl-L-glutamate diffusion extracellular to periplasm, no gene assigned.
- ATP [cytosol] + Glycyl-L-glutamate [periplasm] + H2O [cytosol] -> ADP [cytosol] + Glycyl-L-glutamate [cytosol] + H+ [cytosol] + phosphate [cytosol]. Glycyl-L-glutamate transport via ABC system, periplasmatic, no gene assigned.
- Glycylleucine [extracellular space] <-> Glycylleucine [periplasm]. Glycylleucine diffusion extracellular to periplasm, no gene assigned.
- Glycylleucine [periplasm] + H+ [periplasm] -> Glycylleucine [cytosol] + H+ [cytosol]. Transport of Glycylleucine by the Apical Pept1 Amino Acid Transporters, periplasmatic, no gene assigned.
- Glycyl-L-methionine [extracellular space] <-> Glycyl-L-methionine [periplasm]. Glycyl-L-methionine diffusion extracellular to periplasm, no gene assigned.
- ATP [cytosol] + Glycyl-L-methionine [periplasm] + H2O [cytosol] -> ADP [cytosol] + Glycyl-L-methionine [cytosol] + H+ [cytosol] + phosphate [cytosol]. Glycyl-L-methionine transport via ABC system, periplasmatic, no gene assigned.
- Glycylphenylalanine [extracellular space] <-> Glycylphenylalanine [periplasm]. Glycylphenylalanine diffusion extracellular to periplasm, no gene assigned.
- ATP [cytosol] + Glycylphenylalanine [periplasm] + H2O [cytosol] -> ADP [cytosol] + Glycylphenylalanine [cytosol] + H+ [cytosol] + phosphate [cytosol]. Glycyl-L-phenylalanine transport via ABC system, periplasmatic, no gene assigned.
- Glycylproline [extracellular space] <-> Glycylproline [periplasm]. Glycylproline diffusion extracellular to periplasm, no gene assigned.
- ATP [cytosol] + Glycylproline [periplasm] + H2O [cytosol] -> ADP [cytosol] + Glycylproline [cytosol] + H+ [cytosol] + phosphate [cytosol]. Glycyl-L-proline transport via ABC system, periplasmatic, no gene assigned.
- Glycyl-L-tyrosine [extracellular space] <-> Glycyl-L-tyrosine [periplasm]. Glycyl-L-tyrosine diffusion extracellular to periplasm, no gene assigned.
- ATP [cytosol] + Glycyl-L-tyrosine [periplasm] + H2O [cytosol] -> ADP [cytosol] + Glycyl-L-tyrosine [cytosol] + H+ [cytosol] + phosphate [cytosol]. Glycyl-L-tyrosine transport via ABC system, periplasmatic, no gene assigned.
- Glycine [extracellular space] <-> Glycine [periplasm]. Glycine diffusion extracellular to periplasm, no gene assigned.
- Glycine [periplasm] + H+ [periplasm] <-> Glycine [cytosol] + H+ [cytosol]. Glycine Reversible Transport via Proton Symport, periplasmatic, no gene assigned.
- H2O [extracellular space] <-> H2O [periplasm]. Water diffusion extracellular to periplasm, no gene assigned.
- H2O [periplasm] <-> H2O [cytosol]. H2O Transport via Diffusion, periplasmatic, no gene assigned.
- Hydrogen sulfide [extracellular space] <-> Hydrogen sulfide [periplasm]. Hydrogen sulfide diffusion extracellular to periplasm, no gene assigned.
- Hexadecanoate (n-C16:0) [extracellular space] <-> Hexadecanoate (n-C16:0) [periplasm]. Hexadecanoate (n-C16:0) diffusion extracellular to periplasm, no gene assigned.

Subsystem: Transport, periplasmatic